MapMan bin: Cell wall organisation > cell wall proteins > hydroxyproline-rich glycoprotein activities > extensin activities > extensin glycosylation > extensin beta-1,2-arabinosyltransferase
Species: Oryza brachyantha
Database: MapMan bin assignment (PLAZA 5.0)
Identifier: 21.4.1.3.3.2
Parent bin: Cell wall organisation > cell wall proteins > hydroxyproline-rich glycoprotein activities > extensin activities > extensin glycosylation

Genes assigned to this bin (1):
- OB07G26130
